# Redox homeostasis > thiol-based redox regulation > peroxiredoxin activities > atypical 2-Cys peroxiredoxin (PrxQ)

Organism: Brassica rapa
Source: MapMan bin assignment (PLAZA 5.0)

Genes assigned to this bin (1):
- BraA06t25436Z

Identifier: 10.4.2.2
Parent bin: Redox homeostasis > thiol-based redox regulation > peroxiredoxin activities
